Organism: Carpinus fangiana
Source: MapMan bin assignment (PLAZA 5.0)

Genes assigned to this bin (1):
- Cfa004937

MapMan bin: External stimuli response > light > UV-A/blue light > phototropin-mediated photoperception > phototropin photoreceptor
Identifier: 26.1.2.2.1
Parent bin: External stimuli response > light > UV-A/blue light > phototropin-mediated photoperception
